Degradation of flavonoids - Dermabacter vaginalis
KEGG pathway dva00946
Organism: Dermabacter vaginalis (Prokaryotes > Bacteria > Actinomycetota > Dermabacter)
The steps and any description are KEGG's general ones. This genome's genes are matched to them by orthology.
Only part of this genome's gene assignments is listed here.
Class: Metabolism > Biosynthesis of other secondary metabolites

## Reactions
Daidzin => Daidzein. Daidzin + H2O <=> Daidzein + beta-D-Glucose (R13051, EC 3.2.1.21). Catalysed by beta-glucosidase: DAD186_17810.
Genistin => Genistein. Genistin + H2O <=> Genistein + beta-D-Glucose (R13052, EC 3.2.1.21). Catalysed by beta-glucosidase: DAD186_17810.
Isoquercitrin => Quercetin. Isoquercitrin + H2O <=> Quercetin + beta-D-Glucose (R13065, EC 3.2.1.21). Catalysed by beta-glucosidase: DAD186_17810.
Naringenin 7-O-beta-D-glucoside => Naringenin. Naringenin 7-O-beta-D-glucoside + H2O <=> Naringenin + beta-D-Glucose (R13081, EC 3.2.1.21). Catalysed by beta-glucosidase: DAD186_17810.
